Pantothenate and CoA biosynthesis in Lachancea kluyveri
Subsystem of iPN730 (YeastsModels), a genome-scale metabolic model of Lachancea kluyveri. It holds 4 reactions and 4 genes.
The model file names no subsystems; reactions are grouped by the subsystem or pathway that their identifiers have in BiGG, VMH, KEGG or MetaCyc, so a group may be only a fragment of its pathway.

1. pantothenate kinase (rxn12510_c0), EC 2.7.1.33
   ATP + PAN => 4_phosphopantothenate + ADP + H plus  (cytosol)
   Genes: PCCGCIGL_01618

2. 2 dehydropantoate 2 reductase (rxn01790_c0), EC 1.1.1.169
   2_Dehydropantoate + H plus + NADPH => NADP + Pantoate  (cytosol)
   Genes: PCCGCIGL_06062

3. 2 dehydropantoate 2 reductase mitochondrial (rxn01790_m0), EC 1.1.1.169
   2_Dehydropantoate + H plus + NADPH => NADP + Pantoate  (mitochondria)
   Genes: PCCGCIGL_01027

4. 3 methyl 2 oxobutanoate hydroxymethyltransferase (rxn00912_c0), EC 2.1.2.11
   3 Methyl 2 oxobutanoate + H2O + 5 10 Methylenetetrahydrofolate => 2_Dehydropantoate + Tetrahydrofolate  (cytosol)
   Genes: PCCGCIGL_07246

Genes: PCCGCIGL_01618, PCCGCIGL_06062, PCCGCIGL_01027, PCCGCIGL_07246